Pyridoxine 5'-phosphate biosynthesis in Litoreibacter janthinus

Class: Cofactor biosynthesis. Proteins placed by automatic annotation (unreviewed entries).

Sub-pathway: pyridoxine 5'-phosphate from D-erythrose 4-phosphate
Step 4 of 5: 4-hydroxythreonine-4-phosphate dehydrogenase (EC 1.1.1.262). Genes: pdxA (SAMN04488002_2231, A0A1I6H0H1)
  4-(phosphooxy)-L-threonine + NAD(+) = 3-amino-2-oxopropyl phosphate + CO2 + NADH [RHEA:32275]
Step 5 of 5: pyridoxine 5'-phosphate synthase (EC 2.6.99.2). Genes: pdxJ (SAMN04488002_0033, A0A1I6FPQ6)
  3-amino-2-oxopropyl phosphate + 1-deoxy-D-xylulose 5-phosphate = pyridoxine 5'-phosphate + phosphate + 2 H2O + H(+) [RHEA:15265]
